# M569_10951 targets

Organism: Genlisea aurea
Source: PlantRegMap
Method: promoter scan with the factor's binding motif, no further support

Genes with the motif in their promoter (527):
M569_00026, M569_00045, M569_00143, M569_00339, M569_00375, M569_00428, M569_00430, M569_00535, M569_00630, M569_00665, M569_00681, M569_00689, M569_00708, M569_00718, M569_00750, M569_00755, M569_00759, M569_00796, M569_00799, M569_00827, M569_00830, M569_00861, M569_00883, M569_00906, M569_00919,
M569_00954, M569_00960, M569_01024, M569_01163, M569_01311, M569_01315, M569_01347, M569_01412, M569_01474, M569_01477, M569_01501, M569_01528, M569_01530, M569_01632, M569_01656, M569_01663, M569_01677, M569_01704, M569_01722, M569_01723, M569_01748, M569_01903, M569_01964, M569_01965, M569_01973,
M569_02002, M569_02039, M569_02064, M569_02066, M569_02081, M569_02096, M569_02105, M569_02114, M569_02168, M569_02170, M569_02188, M569_02228, M569_02268, M569_02269, M569_02337, M569_02377, M569_02378, M569_02462, M569_02521, M569_02552, M569_02652, M569_02661, M569_02662, M569_02774, M569_02782,
M569_02797, M569_02853, M569_02900, M569_02907, M569_02946, M569_03099, M569_03161, M569_03162, M569_03250, M569_03298, M569_03307, M569_03310, M569_03346, M569_03358, M569_03364, M569_03424, M569_03617, M569_03618, M569_03620, M569_03626, M569_03627, M569_03641, M569_03659, M569_03688, M569_03723,
M569_03727, M569_03796, M569_03893, M569_03897, M569_03899, M569_03920, M569_03936, M569_03942, M569_03980, M569_04009, M569_04010, M569_04021, M569_04023, M569_04060, M569_04143, M569_04162, M569_04175, M569_04191, M569_04202, M569_04223, M569_04251, M569_04275, M569_04277, M569_04301, M569_04332,
M569_04351, M569_04352, M569_04430, M569_04533, M569_04556, M569_04571, M569_04613, M569_04638, M569_04657, M569_04658, M569_04687, M569_04870, M569_04875, M569_04921, M569_04923, M569_05006, M569_05007, M569_05038, M569_05102, M569_05160, M569_05183, M569_05207, M569_05217, M569_05218, M569_05234,
M569_05242, M569_05260, M569_05267, M569_05293, M569_05364, M569_05473, M569_05526, M569_05528, M569_05561, M569_05562, M569_05583, M569_05585, M569_05596, M569_05602, M569_05619, M569_05620, M569_05635, M569_05641, M569_05649, M569_05710, M569_05715, M569_05716, M569_05794, M569_05798, M569_05856,
M569_05888, M569_05891, M569_05924, M569_05937, M569_05951, M569_06008, M569_06012, M569_06023, M569_06026, M569_06048, M569_06103, M569_06142, M569_06199, M569_06201, M569_06273, M569_06329, M569_06366, M569_06391, M569_06411, M569_06440, M569_06487, M569_06504, M569_06508, M569_06509, M569_06572,
M569_06636, M569_06657, M569_06725, M569_06740, M569_06759, M569_06773, M569_06776, M569_06805, M569_06856, M569_06904, M569_07068, M569_07076, M569_07079, M569_07102, M569_07105, M569_07133, M569_07136, M569_07150, M569_07151, M569_07187, M569_07276, M569_07279, M569_07322, M569_07335, M569_07428,
M569_07570, M569_07579, M569_07684, M569_07779, M569_07816, M569_07818, M569_07881, M569_07987, M569_07992, M569_08021, M569_08063, M569_08082, M569_08155, M569_08163, M569_08197, M569_08204, M569_08213, M569_08225, M569_08270, M569_08306, M569_08357, M569_08358, M569_08367, M569_08413, M569_08456,
M569_08482, M569_08528, M569_08554, M569_08624, M569_08631, M569_08638, M569_08668, M569_08680, M569_08697, M569_08749, M569_08752, M569_08780, M569_08807, M569_08817, M569_08818, M569_08869, M569_08872, M569_08874, M569_08895, M569_08897, M569_08955, M569_08985, M569_09001, M569_09042, M569_09048,
M569_09069, M569_09139, M569_09200, M569_09270, M569_09290, M569_09373, M569_09395, M569_09432, M569_09568, M569_09606, M569_09611, M569_09692, M569_09738, M569_09740, M569_09741, M569_09760, M569_09764, M569_09768, M569_09801, M569_09802, M569_09907, M569_09910, M569_09911, M569_09922, M569_09924,
M569_09931, M569_09942, M569_09950, M569_09990, M569_10042, M569_10066, M569_10164, M569_10201, M569_10521, M569_10561, M569_10579, M569_10591, M569_10629, M569_10654, M569_10656, M569_10730, M569_10816, M569_10878, M569_10879, M569_10902, M569_10956, M569_11036, M569_11076, M569_11112, M569_11117,
M569_11135, M569_11143, M569_11149, M569_11167, M569_11173, M569_11285, M569_11295, M569_11298, M569_11307, M569_11313, M569_11347, M569_11383, M569_11397, M569_11428, M569_11429, M569_11430, M569_11435, M569_11461, M569_11479, M569_11495, M569_11498, M569_11505, M569_11554, M569_11566, M569_11668,
M569_11765, M569_11768, M569_11777, M569_11828, M569_11890, M569_11901, M569_11927, M569_11959, M569_12046, M569_12062, M569_12063, M569_12065, M569_12115, M569_12133, M569_12145, M569_12146, M569_12147, M569_12160, M569_12222, M569_12225, M569_12248, M569_12294, M569_12337, M569_12373, M569_12470,
M569_12501, M569_12555, M569_12575, M569_12580, M569_12602, M569_12617, M569_12632, M569_12647, M569_12719, M569_12744, M569_12757, M569_12759, M569_12794, M569_12802, M569_12849, M569_12892, M569_12894, M569_12900, M569_12904, M569_12906, M569_12912, M569_12932, M569_12956, M569_12957, M569_12959,
M569_12985, M569_12988, M569_12992, M569_13031, M569_13039, M569_13104, M569_13139, M569_13174, M569_13387, M569_13415, M569_13453, M569_13555, M569_13617, M569_13636, M569_13656, M569_13678, M569_13683, M569_13725, M569_13791, M569_13876, M569_13895, M569_13898, M569_13930, M569_13980, M569_13990,
M569_14079, M569_14096, M569_14112, M569_14147, M569_14167, M569_14211, M569_14235, M569_14239, M569_14267, M569_14270, M569_14276, M569_14284, M569_14289, M569_14290, M569_14294, M569_14372, M569_14374, M569_14399, M569_14476, M569_14499, M569_14524, M569_14550, M569_14607, M569_14659, M569_14734,
M569_14774, M569_14782, M569_14797, M569_14804, M569_14818, M569_14840, M569_14863, M569_14864, M569_14865, M569_14900, M569_14989, M569_14990, M569_14996, M569_15091, M569_15103, M569_15159, M569_15201, M569_15202, M569_15213, M569_15266, M569_15377, M569_15473, M569_15527, M569_15543, M569_15639,
M569_15679, M569_15685, M569_15707, M569_15712, M569_15713, M569_15738, M569_15829, M569_15833, M569_15842, M569_15890, M569_15929, M569_15930, M569_15943, M569_15948, M569_15950, M569_16107, M569_16114, M569_16193, M569_16257, M569_16311, M569_16327, M569_16328, M569_16361, M569_16433, M569_16434,
M569_16515, M569_16517, M569_16538, M569_16577, M569_16596, M569_16721, M569_16849, M569_16852, M569_16904, M569_17004, M569_17067, M569_17095, M569_17116, M569_17130, M569_17169, M569_17203, M569_17204, M569_17228, M569_17256, M569_17279, M569_17314, M569_17362, M569_17438, M569_17445, M569_17464,
M569_17489, M569_17658
